# Cytoskeleton organisation > plastid movement > WEB1-PMI2 actin filament reorganisation complex > component WEB1

Organism: Pisum sativum
Source: MapMan bin assignment (PLAZA 5.0)

Genes assigned to this bin (2):
- Psat5g043320
- Psat6g013120

Identifier: 20.5.7.1
Parent bin: Cytoskeleton organisation > plastid movement > WEB1-PMI2 actin filament reorganisation complex
